Staphylococcus haemolyticus SPS12

Carbohydrate-active enzymes of this genome, by CAZy family (locus or protein name [GenBank protein]).
Taxonomy ID: 1283
Lineage: cellular organisms; Bacteria; Bacillati; Bacillota; Bacilli; Caryophanales; Staphylococcaceae; Staphylococcus
Glycoside Hydrolases (GH) in 14 proteins; GlycosylTransferases (GT) in 19 proteins; Carbohydrate Esterases (CE) in 1 proteins; Carbohydrate-Binding Modules (CBM) in 4 proteins

GH1 (1): V1211_01690 [WWR04900.1]
GH2 (1): V1211_11475 (UidA) [WWR04583.1]
GH3 (1): V1211_11520 [WWR04592.1]
GH13 (2): V1211_11135 (TreC) [WWR04521.1]; V1211_06535 [WWR03676.1]
GH25 (1): V1211_11405 [WWR04569.1]
GH32 (1): V1211_04390 [WWR05383.1]
GH73 (4): V1211_03205 [WWR05173.1]; V1211_01390 [WWR04843.1]; V1211_08645 [WWR04076.1]; V1211_05275 [WWR05506.1]
GH170 (1): V1211_03165 [WWR05166.1]
GHnc (2): V1211_01625 [WWR04887.1]; V1211_04130 [WWR05339.1]
GT2 (5): V1211_10120 [WWR04359.1]; V1211_09830 [WWR04302.1]; V1211_01920 [WWR04940.1]; V1211_10145 [WWR04363.1]; V1211_00445 [WWR04675.1]
GT4 (5): V1211_01280 (GtfA) [WWR04825.1]; V1211_01970 [WWR04949.1]; V1211_10125 [WWR04360.1]; V1211_02925 [WWR05118.1]; V1211_06745 (BshA) [WWR03718.1]
GT8 (1): V1211_01285 (GtfB) [WWR04826.1]
GT26 (1): V1211_10175 (TarA) [WWR04367.1]
GT28 (2): V1211_08790 [WWR04102.1]; V1211_06950 [WWR03758.1]
GT51 (3): V1211_04760 (SgtB) [WWR05447.1]; V1211_05510 [WWR05666.1]; V1211_06785 [WWR03726.1]
GT119 (2): V1211_04185 [WWR05349.1]; V1211_08335 [WWR04015.1]
CE9 (1): V1211_01000 (NagA) [WWR04775.1]
CBM50 (2): V1211_06645 (EbpS) [WWR03698.1]; V1211_09575 [WWR05679.1]
CBM50+CBM50 (1): V1211_10020 [WWR04340.1]
CBM50+CBM50+CBM50 (1): V1211_11190 [WWR04531.1]